Organism: Lactuca sativa
Source: MapMan bin assignment (PLAZA 5.0)

Genes assigned to this bin (2):
- Lsat_1_v5_gn_5_92680
- Lsat_1_v5_gn_6_87401

MapMan bin: RNA processing > ribonuclease activities > RNA-dependent RNase P complex > component RPP21
Identifier: 16.6.3.7
Parent bin: RNA processing > ribonuclease activities > RNA-dependent RNase P complex
